Longevity regulating pathway - multiple species in Komagataella pastoris (genes given as their S. cerevisiae orthologs)
Subsystem of ecModel_batch (Yeast-Species-GEMs, ec_Komagataella_pastoris_GEM), a genome-scale metabolic model of Komagataella pastoris (genes given as their S. cerevisiae orthologs). It holds 7 reactions and 6 genes.

1. adenylate cyclase (No1)
   ATP + 6.0386e-08 prot_P08678 -> 3',5'-cyclic AMP + diphosphate  (cytoplasm)
   Genes: CYR1

2. NAD nucleosidase nuclear (arm)
   H2O + NAD -> pmet_r_0767  (nucleus)
   Genes: SIR2 or HST4 or HST3 or HST2

3. NAD nucleosidase nuclear (No1)
   pmet_r_0767 [nucleus] + 1.3041e-08 prot_P06700 [cytoplasm] -> ADP-ribose [nucleus] + H+ [nucleus] + nicotinamide [nucleus]
   Genes: SIR2

4. NAD nucleosidase nuclear (No2)
   pmet_r_0767 [nucleus] + 1.3041e-08 prot_P53688 [cytoplasm] -> ADP-ribose [nucleus] + H+ [nucleus] + nicotinamide [nucleus]
   Genes: HST4

5. NAD nucleosidase nuclear (No3)
   pmet_r_0767 [nucleus] + 1.3041e-08 prot_P53687 [cytoplasm] -> ADP-ribose [nucleus] + H+ [nucleus] + nicotinamide [nucleus]
   Genes: HST3

6. NAD nucleosidase nuclear (No4)
   pmet_r_0767 [nucleus] + 1.3041e-08 prot_P53686 [cytoplasm] -> ADP-ribose [nucleus] + H+ [nucleus] + nicotinamide [nucleus]
   Genes: HST2

7. nicotinamidase (No1)
   H2O + nicotinamide + 3.6122e-06 prot_P53184 -> ammonium + nicotinate  (cytoplasm)
   Genes: PNC1